RNA processing > organelle machinery > pre-mRNA splicing > plastidial RNA splicing > group-II intron splicing > basal splicing factor (RH3)
Brassica rapa, MapMan bin assignment (PLAZA 5.0)

Identifier: 16.11.4.1.1.5
Parent bin: RNA processing > organelle machinery > pre-mRNA splicing > plastidial RNA splicing > group-II intron splicing

Genes assigned to this bin (3):
- BraA02t08900Z
- BraA06t26606Z
- BraA09t36220Z
